# Sulfur relay system - Sagittula sp. MA-2
KEGG pathway sagz04122
Organism: Sagittula sp. MA-2 (Prokaryotes > Bacteria > Alphaproteobacteria > Sagittula)
Genes are placed on KEGG's reference pathway by orthology. The organism may not use every step.
Class: Genetic Information Processing > Folding, sorting and degradation

Interactions and regulation (reference wiring, genes placed by orthology):
  Key: -> activation, -| inhibition, => induced expression, =| repressed expression, --- binding, -+- dissociation, ..> indirect effect, -/- lost interaction, ... state change.
  nifS/QNI11_08875 [iscS] -> sseA
  nifS/QNI11_08875 [iscS] -> QNI11_08100 [tusA]
  moaD/QNI11_10085 [moaD] -> QNI11_02425 [MOCS2B]

Genes:
  QNI11_08875: cysteine desulfurase family protein [K04487; EC 2.8.1.7]
  nifS (QNI11_15215): (GenBank) cysteine desulfurase NifS [K04487; EC 2.8.1.7]
  sseA (QNI11_02080): (GenBank) 3-mercaptopyruvate sulfurtransferase [K01011; EC 2.8.1.1, 2.8.1.2]
  QNI11_08100: sulfurtransferase TusA family protein [K04085; EC 2.8.1.-]
  mnmA (QNI11_11490): (GenBank) tRNA 2-thiouridine(34) synthase MnmA [K00566; EC 2.8.1.13]
  QNI11_02425: molybdenum cofactor biosynthesis protein MoaE [K03635; EC 2.8.1.12]
  moaA (QNI11_12800): (GenBank) GTP 3',8-cyclase MoaA [K03639; EC 4.1.99.22]
  moaD (QNI11_02430): (GenBank) molybdopterin converting factor subunit 1 [K03636]
  QNI11_10085: MoaD/ThiS family protein [K03636]
  moaC (QNI11_09100): (GenBank) cyclic pyranopterin monophosphate synthase MoaC [K03637; EC 4.6.1.17]
  moaB (QNI11_18510): (GenBank) molybdenum cofactor biosynthesis protein B [K03638; EC 2.7.7.75]
